Protein biosynthesis > ribosome biogenesis > large ribosomal subunit (LSU) > LSU processome > pre-60S ribosomal subunit nuclear assembly > ARPF2-ARRS1 assembly complex > component ARPF2
Solanum lycopersicum, MapMan bin assignment (PLAZA 5.0)

Identifier: 17.1.2.2.1.11.1
Parent bin: Protein biosynthesis > ribosome biogenesis > large ribosomal subunit (LSU) > LSU processome > pre-60S ribosomal subunit nuclear assembly > ARPF2-ARRS1 assembly complex

Genes assigned to this bin (1):
- LOC101263361 (ribosome production factor 2 homolog)
